One subsystem of EMBL GEMs Prochlorococcus marinus str NATL2A, a genome-scale metabolic model of Prochlorococcus marinus str NATL2A: 3 reactions and 1 gene.
The model file names no subsystems; reactions are grouped by the subsystem or pathway that their identifiers have in BiGG, VMH, KEGG or MetaCyc, so a group may be only a fragment of its pathway.

1. Adenylate kinase (d form)
   DAMP + DATP <=> 2 DADP  (cytosol)

2. Adenylate kinase
   CTP + DCMP <=> CDP + DCDP  (cytosol)

3. Sulfate adenylyltransferase, EC 2.7.7.4
   ATP + H+ + Sulfate => Adenosine 5'-phosphosulfate + Diphosphate  (cytosol)
   Genes: WP_041711119.1

Subsystem: Nucleotides